Organism: Photorhabdus thracensis. Proteins placed by automatic annotation (unreviewed entries).

Sub-pathway: L-glutamate from L-proline
Step 2 of 2: L-glutamate gamma-semialdehyde dehydrogenase (EC 1.2.1.88); proline dehydrogenase (EC 1.5.5.2). Genes: putA (VY86_21165, A0A0F7LQI0)
  L-glutamate 5-semialdehyde + NAD(+) + H2O = L-glutamate + NADH + 2 H(+) [RHEA:30235]
  L-proline + a quinone = (S)-1-pyrroline-5-carboxylate + a quinol + H(+) [RHEA:23784]

Pathway: L-proline degradation into L-glutamate (amino-acid degradation) in Photorhabdus thracensis.
